Tetrahydrofolate biosynthesis in Burkholderia vietnamiensis G4

Class: Cofactor biosynthesis. Proteins placed by automatic annotation (unreviewed entries).

Sub-pathway: 7,8-dihydrofolate from 2-amino-4-hydroxy-6-hydroxymethyl-7,8-dihydropteridine diphosphate and 4-aminobenzoate
Step 1 of 2: dihydropteroate synthase (EC 2.5.1.15). Genes: Bcep1808_1251 (A4JDA8)
  (7,8-dihydropterin-6-yl)methyl diphosphate + 4-aminobenzoate = 7,8-dihydropteroate + diphosphate [RHEA:19949]
Step 2 of 2: tetrahydrofolate synthase (EC 6.3.2.17); dihydrofolate synthase (EC 6.3.2.12). Genes: Bcep1808_4466 (A4JMC8)
  (6S)-5,6,7,8-tetrahydrofolyl-(gamma-L-Glu)(n) + L-glutamate + ATP = (6S)-5,6,7,8-tetrahydrofolyl-(gamma-L-Glu)(n+1) + ADP + phosphate + H(+) [RHEA:10580]
  7,8-dihydropteroate + L-glutamate + ATP = 7,8-dihydrofolate + ADP + phosphate + H(+) [RHEA:23584]
  10-formyltetrahydrofolyl-(gamma-L-Glu)(n) + L-glutamate + ATP = 10-formyltetrahydrofolyl-(gamma-L-Glu)(n+1) + ADP + phosphate + H(+) [RHEA:51904]
  (6R)-5,10-methylenetetrahydrofolyl-(gamma-L-Glu)(n) + L-glutamate + ATP = (6R)-5,10-methylenetetrahydrofolyl-(gamma-L-Glu)(n+1) + ADP + phosphate + H(+) [RHEA:51912]

Sub-pathway: 5,6,7,8-tetrahydrofolate from 7,8-dihydrofolate
Step 1 of 1: dihydrofolate reductase (EC 1.5.1.3). Genes: Bcep1808_1002 (A4JCL0)
  (6S)-5,6,7,8-tetrahydrofolate + NADP(+) = 7,8-dihydrofolate + NADPH + H(+) [RHEA:15009]

Not placed at a step:
Other members. Genes: Bcep1808_0717 (A4JBS6)
